Organism: Meleagris gallopavo. Proteins placed by automatic annotation (unreviewed entries).

Member: phosphoenolpyruvate carboxykinase (GTP) (EC 4.1.1.32). Genes: PCK1 (G1NA26)
  oxaloacetate + GTP = phosphoenolpyruvate + GDP + CO2 [RHEA:10388]
  L-seryl-[protein] + GTP = O-phospho-L-seryl-[protein] + GDP + H(+) [RHEA:64020]
Member: fructose-bisphosphatase (EC 3.1.3.11). Genes: LOC100546989 (G1N464), LOC100546836 (G1N481)
  beta-D-fructose 1,6-bisphosphate + H2O = beta-D-fructose 6-phosphate + phosphate [RHEA:11064]
Member: glucose-6-phosphatase (EC 3.1.3.9). Genes: G6PC2 (G1NDT5)
  D-glucose 6-phosphate + H2O = D-glucose + phosphate [RHEA:16689]
Member: triose-phosphate isomerase (EC 5.3.1.1); methylglyoxal synthase (EC 4.2.3.3). Genes: TPI1 (G1NMV8), Q7LZE5
  D-glyceraldehyde 3-phosphate = dihydroxyacetone phosphate [RHEA:18585]
  dihydroxyacetone phosphate = methylglyoxal + phosphate [RHEA:17937]
Other members. Genes: G6PC3 (H9H1F3)

Pathway: gluconeogenesis (carbohydrate biosynthesis) in Meleagris gallopavo.
